One subsystem of EMBL GEMs Mycobacterium tusciae DSM 44153, a genome-scale metabolic model of Mycobacterium tusciae DSM 44153: 50 reactions and 36 genes.
The model file names no subsystems; reactions are grouped by the subsystem or pathway that their identifiers have in BiGG, VMH, KEGG or MetaCyc, so a group may be only a fragment of its pathway.

- Butanoyl-CoA + FAD <-> Crotonoyl-CoA + FADH2 in the cytosol. Acyl-CoA dehydrogenase (butanoyl-CoA) (EC 1.3.99.3), encoded by WP_083126070.1 or WP_083126086.1 or WP_083126089.1 or WP_083126835.1 or WP_083127046.1 or WP_083128147.1 or WP_083128269.1 or WP_083128274.1 or WP_083128580.1.
- (S)-3-Hydroxybutanoyl-CoA <-> Crotonoyl-CoA + H2O in the cytosol. 3-hydroxyacyl-CoA dehydratase (3-hydroxybutanoyl-CoA) (EC 4.2.1.55), encoded by WP_023363464.1 or WP_083123398.1 or WP_083124436.1 or WP_083125727.1 or WP_083126002.1 or WP_083126073.1 or WP_083126076.1 or WP_083126673.1 or WP_083126727.1 or WP_083128473.1.
- FAD + Hexanoyl-CoA (n-C6:0CoA) <-> FADH2 + Trans-Hex-2-enoyl-CoA in the cytosol. Acyl-CoA dehydrogenase (hexanoyl-CoA) (EC 1.3.99.3), encoded by WP_083126070.1 or WP_083126086.1 or WP_083126089.1 or WP_083126835.1 or WP_083127046.1 or WP_083128147.1 or WP_083128269.1 or WP_083128274.1 or WP_083128580.1.
- (S)-3-Hydroxyhexanoyl-CoA <-> H2O + Trans-Hex-2-enoyl-CoA in the cytosol. 3-hydroxyacyl-CoA dehydratase (3-hydroxyhexanoyl-CoA) (EC 4.2.1.74), encoded by WP_023363464.1 or WP_083123398.1 or WP_083125727.1 or WP_083125756.1 or WP_083126073.1 or WP_083126076.1 or WP_083126081.1 or WP_083126673.1 or WP_083126727.1 or WP_083128473.1.
- FAD + Octanoyl-CoA (n-C8:0CoA) <-> FADH2 + Trans-Oct-2-enoyl-CoA in the cytosol. Acyl-CoA dehydrogenase (octanoyl-CoA) (EC 1.3.99.3), encoded by WP_083126070.1 or WP_083126086.1 or WP_083126089.1 or WP_083126835.1 or WP_083127046.1 or WP_083128147.1 or WP_083128269.1 or WP_083128580.1.
- (S)-3-Hydroxyoctanoyl-CoA <-> H2O + Trans-Oct-2-enoyl-CoA in the cytosol. 3-hydroxyacyl-CoA dehydratase (3-hydroxyoctanoyl-CoA) (EC 4.2.1.74), encoded by WP_023363464.1 or WP_083123398.1 or WP_083125727.1 or WP_083125756.1 or WP_083126073.1 or WP_083126076.1 or WP_083126081.1 or WP_083126673.1 or WP_083126727.1 or WP_083128473.1.
- Dodecanoyl-CoA (n-C12:0CoA) + FAD -> Trans-Dodec-2-enoyl-CoA + FADH2 in the cytosol. Acyl-CoA dehydrogenase (dodecanoyl-CoA) (EC 1.3.99.3), encoded by WP_083126070.1 or WP_083126086.1 or WP_083126089.1 or WP_083126835.1 or WP_083127046.1 or WP_083128147.1 or WP_083128269.1 or WP_083128580.1.
- (S)-3-Hydroxydodecanoyl-CoA <-> Trans-Dodec-2-enoyl-CoA + H2O in the cytosol. 3-hydroxyacyl-CoA dehydratase (3-hydroxydodecanoyl-CoA) (EC 4.2.1.74), encoded by WP_023363464.1 or WP_083123398.1 or WP_083125727.1 or WP_083126073.1 or WP_083126076.1 or WP_083126673.1 or WP_083126727.1 or WP_083128473.1.
- FAD + Tetradecanoyl-CoA (n-C14:0CoA) <-> FADH2 + Trans-Tetradec-2-enoyl-CoA in the cytosol. Acyl-CoA dehydrogenase (tetradecanoyl-CoA) (EC 1.3.99.3), encoded by WP_083126070.1 or WP_083126086.1 or WP_083126089.1 or WP_083126835.1 or WP_083127046.1 or WP_083128147.1 or WP_083128269.1 or WP_083128580.1.
- Tetradecenoyl-CoA (n-C14:1CoA) <-> Trans-Tetradec-2-enoyl-CoA in the cytosol. 3-cis-2-trans-enoyl-CoA isomerase (EC 5.3.3.8), encoded by WP_023363464.1 or WP_083123398.1 or WP_083125727.1 or WP_083126073.1 or WP_083126076.1 or WP_083126673.1 or WP_083128473.1.
- (S)-3-Hydroxytetradecanoyl-CoA <-> H2O + Trans-Tetradec-2-enoyl-CoA in the cytosol. 3-hydroxyacyl-CoA dehydratase (3-hydroxytetradecanoyl-CoA) (EC 4.2.1.74), encoded by WP_023363464.1 or WP_083123398.1 or WP_083125727.1 or WP_083125756.1 or WP_083126073.1 or WP_083126076.1 or WP_083126081.1 or WP_083126673.1 or WP_083126727.1 or WP_083128473.1.
- FAD + Stearoyl-CoA (n-C18:0CoA) <-> FADH2 + Trans-Octadec-2-enoyl-CoA in the cytosol. Acyl-CoA dehydrogenase (octadecanoyl-CoA), encoded by WP_083126070.1 or WP_083126086.1 or WP_083126089.1 or WP_083126835.1 or WP_083127046.1 or WP_083128147.1 or WP_083128269.1 or WP_083128580.1.
- Octadecenoyl-CoA (n-C18:1CoA) <-> Trans-Octadec-2-enoyl-CoA in the cytosol. 3-cis-2-trans-enoyl-CoA isomerase (EC 5.3.3.8), encoded by WP_023363464.1 or WP_083123398.1 or WP_083125727.1 or WP_083126073.1 or WP_083126076.1 or WP_083126673.1 or WP_083128473.1.
- (S)-3-Hydroxyoctadecanoyl-CoA <-> H2O + Trans-Octadec-2-enoyl-CoA in the cytosol. 3-hydroxyacyl-CoA dehydratase (3-hydroxyoctadecanoyl-CoA) (EC 4.2.1.134), encoded by WP_023363464.1 or WP_083123398.1 or WP_083125727.1 or WP_083126073.1 or WP_083126076.1 or WP_083126673.1 or WP_083128473.1.
- Hexadecenoyl-CoA (n-C16:1CoA) <-> Trans-Hexadec-2-enoyl-CoA in the cytosol. 3-cis-2-trans-enoyl-CoA isomerase (EC 5.3.3.8), encoded by WP_023363464.1 or WP_083123398.1 or WP_083125727.1 or WP_083126073.1 or WP_083126076.1 or WP_083126673.1 or WP_083128473.1.
- FAD + Palmitoyl-CoA (n-C16:0CoA) <-> FADH2 + Trans-Hexadec-2-enoyl-CoA in the cytosol. Acyl-CoA dehydrogenase (hexadecanoyl-CoA) (EC 1.3.99.3), encoded by WP_083126070.1 or WP_083126086.1 or WP_083126089.1 or WP_083126835.1 or WP_083127046.1 or WP_083128147.1 or WP_083128269.1 or WP_083128580.1.
- (S)-3-Hydroxyhexadecanoyl-CoA <-> H2O + Trans-Hexadec-2-enoyl-CoA in the cytosol. 3-hydroxyacyl-CoA dehydratase (3-hydroxyhexadecanoyl-CoA) (EC 4.2.1.74), encoded by WP_023363464.1 or WP_083123398.1 or WP_083125727.1 or WP_083125756.1 or WP_083126073.1 or WP_083126076.1 or WP_083126081.1 or WP_083126673.1 or WP_083126727.1 or WP_083128473.1.
- 2 Acetyl-CoA <-> Acetoacetyl-CoA + CoA in the cytosol. Acetyl-CoA C-acetyltransferase (EC 2.3.1.9), encoded by WP_083123525.1 or WP_083123994.1 or WP_083125560.1 or WP_083126077.1 or WP_083126087.1 or WP_083126718.1 or WP_083126730.1 or WP_083128206.1.
- Acetoacetyl-CoA + H+ + NADH <-> (S)-3-Hydroxybutanoyl-CoA + NAD+ in the cytosol. 3-hydroxyacyl-CoA dehydrogenase (acetoacetyl-CoA) (EC 1.1.1.35), encoded by WP_023363464.1.
- (S)-3-Hydroxybutanoyl-CoA + NAD+ -> Acetoacetyl-CoA + H+ + NADH in the cytosol. 3-hydroxyacyl-CoA dehydrogenase (acetoacetyl-CoA) (EC 1.1.1.35), encoded by WP_023363464.1 or WP_083123983.1 or WP_083124436.1.
- Acetoacetyl-CoA + CoA -> 2 Acetyl-CoA in the cytosol. 3-ketoacyl-CoA thiolase (EC 2.3.1.9), encoded by WP_083123994.1 or WP_083128206.1.
- Acetyl-CoA + Butanoyl-CoA <-> 3-Oxohexanoyl-CoA + CoA in the cytosol. Acetyl-CoA C-acyltransferase (butanoyl-CoA) (r) (EC 2.3.1.9), encoded by WP_083123525.1 or WP_083123994.1 or WP_083126087.1 or WP_083126730.1 or WP_083128206.1.
- 3-Oxohexanoyl-CoA + H+ + NADH <-> (S)-3-Hydroxyhexanoyl-CoA + NAD+ in the cytosol. 3-hydroxyacyl-CoA dehydrogenase (3-oxohexanoyl-CoA) (EC 1.1.1.35), encoded by WP_023363464.1.
- (S)-3-Hydroxyhexanoyl-CoA + NAD+ -> 3-Oxohexanoyl-CoA + H+ + NADH in the cytosol. 3-hydroxyacyl-CoA dehydrogenase (3-oxohexanoyl-CoA) (EC 1.1.1.35), encoded by WP_023363464.1 or WP_083123983.1.
- Acetyl-CoA + Hexanoyl-CoA (n-C6:0CoA) <-> 3-Oxooctanoyl-CoA + CoA in the cytosol. Acetyl-CoA C-acyltransferase (hexanoyl-CoA) (r) (EC 2.3.1.9), encoded by WP_083123525.1 or WP_083123994.1 or WP_083126087.1 or WP_083126730.1 or WP_083128206.1.
- 3-Oxooctanoyl-CoA + H+ + NADH <-> (S)-3-Hydroxyoctanoyl-CoA + NAD+ in the cytosol. 3-hydroxyacyl-CoA dehydrogenase (3-oxooctanoyl-CoA) (EC 1.1.1.35), encoded by WP_023363464.1.
- (S)-3-Hydroxyoctanoyl-CoA + NAD+ -> 3-Oxooctanoyl-CoA + H+ + NADH in the cytosol. 3-hydroxyacyl-CoA dehydrogenase (3-oxooctanoyl-CoA) (EC 1.1.1.35), encoded by WP_023363464.1 or WP_083123983.1.
- Acetyl-CoA + Octanoyl-CoA (n-C8:0CoA) <-> 3-Oxodecanoyl-CoA + CoA in the cytosol. Acetyl-CoA C-acyltransferase (octanoyl-CoA) (r) (EC 2.3.1.9), encoded by WP_083123525.1 or WP_083123994.1 or WP_083126087.1 or WP_083126730.1 or WP_083128206.1.
- 3-Oxodecanoyl-CoA + H+ + NADH <-> (S)-3-Hydroxydecanoyl-CoA + NAD+ in the cytosol. 3-hydroxyacyl-CoA dehydrogenase (3-oxodecanoyl-CoA) (EC 1.1.1.35), encoded by WP_023363464.1.
- (S)-3-Hydroxydecanoyl-CoA <-> Trans-Dec-2-enoyl-CoA + H2O in the cytosol. 3-hydroxyacyl-CoA dehydratase (3-hydroxydecanoyl-CoA) (EC 4.2.1.74), encoded by WP_023363464.1 or WP_083123398.1 or WP_083125727.1 or WP_083125756.1 or WP_083126073.1 or WP_083126076.1 or WP_083126081.1 or WP_083126673.1 or WP_083126727.1 or WP_083128473.1.
- Decanoyl-CoA (n-C10:0CoA) + FAD <-> Trans-Dec-2-enoyl-CoA + FADH2 in the cytosol. Acyl-CoA dehydrogenase (decanoyl-CoA) (EC 1.3.99.3), encoded by WP_083126070.1 or WP_083126086.1 or WP_083126089.1 or WP_083126835.1 or WP_083127046.1 or WP_083128147.1 or WP_083128269.1 or WP_083128580.1.
- (S)-3-Hydroxydecanoyl-CoA + NAD+ -> 3-Oxodecanoyl-CoA + H+ + NADH in the cytosol. 3-hydroxyacyl-CoA dehydrogenase (3-oxodecanoyl-CoA) (EC 1.1.1.35), encoded by WP_023363464.1 or WP_083123983.1.
- Acetyl-CoA + Dodecanoyl-CoA (n-C12:0CoA) <-> 3-Oxotetradecanoyl-CoA + CoA in the cytosol. Acetyl-CoA C-acyltransferase (dodecanoyl-CoA) (r) (EC 2.3.1.9), encoded by WP_083123525.1 or WP_083123994.1 or WP_083126087.1 or WP_083126730.1 or WP_083128206.1.
- 3-Oxotetradecanoyl-CoA + H+ + NADH <-> (S)-3-Hydroxytetradecanoyl-CoA + NAD+ in the cytosol. 3-hydroxyacyl-CoA dehydrogenase (3-oxotetradecanoyl-CoA) (EC 1.1.1.35), encoded by WP_023363464.1.
- (S)-3-Hydroxytetradecanoyl-CoA + NAD+ -> 3-Oxotetradecanoyl-CoA + H+ + NADH in the cytosol. 3-hydroxyacyl-CoA dehydrogenase (3-oxotetradecanoyl-CoA) (EC 1.1.1.35), encoded by WP_023363464.1 or WP_083123983.1.
- Acetyl-CoA + Tetradecanoyl-CoA (n-C14:0CoA) <-> 3-Oxohexadecanoyl-CoA + CoA in the cytosol. Acetyl-CoA C-acyltransferase (tetradecanoyl-CoA) (r) (EC 2.3.1.9), encoded by WP_083123525.1 or WP_083123994.1 or WP_083126087.1 or WP_083126730.1 or WP_083128206.1.
- 3-Oxohexadecanoyl-CoA + H+ + NADH <-> (S)-3-Hydroxyhexadecanoyl-CoA + NAD+ in the cytosol. 3-hydroxyacyl-CoA dehydrogenase (3-oxohexadecanoyl-CoA) (EC 1.1.1.35), encoded by WP_023363464.1.
- (S)-3-Hydroxyhexadecanoyl-CoA + NAD+ -> 3-Oxohexadecanoyl-CoA + H+ + NADH in the cytosol. 3-hydroxyacyl-CoA dehydrogenase (3-oxohexadecanoyl-CoA) (EC 1.1.1.35), encoded by WP_023363464.1 or WP_083123983.1.
- 3-Oxooctadecanoyl-CoA + CoA <-> Acetyl-CoA + Palmitoyl-CoA (n-C16:0CoA) in the cytosol. Acetyl-CoA acyltransferase (hexadecanoyl-CoA), (r), encoded by WP_083123525.1 or WP_083123994.1 or WP_083126087.1 or WP_083128206.1.
- Acetyl-CoA + ATP + Bicarbonate -> ADP + H+ + Malonyl-CoA + Phosphate in the cytosol. Acetyl-CoA carboxylase (EC 6.4.1.2), encoded by (WP_083124988.1 and WP_083124989.1) or (WP_083124989.1 and WP_083127844.1).
- Acyl carrier protein + Malonyl-CoA <-> CoA + Malonyl-[acyl-carrier protein] in the cytosol. Malonyl-CoA-ACP transacylase (EC 2.3.1.86), encoded by WP_083125094.1 or WP_083125369.1.
- Acetyl-ACP + H+ + Malonyl-[acyl-carrier protein] -> Acyl carrier protein + Acetoacetyl-ACP + CO2 in the cytosol. Beta-ketoacyl-ACP synthase (EC 2.3.1.86), encoded by WP_083126937.1.
- Acyl carrier protein + Acetyl-CoA <-> Acetyl-ACP + CoA in the cytosol. Acetyl-CoA ACP transacylase (EC 2.3.1.86), encoded by WP_083126937.1.
- Acetyl-CoA + H+ + Malonyl-[acyl-carrier protein] -> Acetoacetyl-ACP + CO2 + CoA in the cytosol. Beta-ketoacyl-ACP synthase (2) (EC 2.3.1.180), encoded by WP_083126937.1.
- H+ + Malonyl-[acyl-carrier protein] -> Acetyl-ACP + CO2 in the cytosol. Malonyl-ACP decarboxylase (EC 4.1.1.87), encoded by WP_083126937.1.
- 3-Oxododecanoyl-CoA + CoA -> Acetyl-CoA + Decanoyl-CoA (n-C10:0CoA) in the cytosol. Acetyl-CoA C-acyltransferase (decanoyl-CoA) (r) (EC 2.3.1.9), encoded by WP_083123525.1 or WP_083123994.1 or WP_083126087.1 or WP_083126730.1 or WP_083128206.1.
- 3-Oxododecanoyl-CoA + H+ + NADH <-> (S)-3-Hydroxydodecanoyl-CoA + NAD+ in the cytosol. 3-hydroxyacyl-CoA dehydrogenase (3-oxododecanoyl-CoA) (EC 1.1.1.35), encoded by WP_023363464.1.
- (S)-3-Hydroxydodecanoyl-CoA + NAD+ -> 3-Oxododecanoyl-CoA + H+ + NADH in the cytosol. 3-hydroxyacyl-CoA dehydrogenase (3-oxododecanoyl-CoA) (EC 1.1.1.35), encoded by WP_023363464.1 or WP_083123983.1.
- 3-Oxooctadecanoyl-CoA + H+ + NADH <-> (S)-3-Hydroxyoctadecanoyl-CoA + NAD+ in the cytosol. 3-hydroxyacyl-CoA dehydrogenase (3-oxooctadecanoyl-CoA), peroxisomal (EC 1.1.1.35), encoded by WP_023363464.1.
- (S)-3-Hydroxyoctadecanoyl-CoA + NAD+ -> 3-Oxooctadecanoyl-CoA + H+ + NADH in the cytosol. 3-hydroxyacyl-CoA dehydrogenase (3-oxooctadecanoyl-CoA) (EC 1.1.1.35), encoded by WP_023363464.1.

Subsystem: Membrane Lipid Metabolism